Pathway: Fanconi anemia pathway - Rhinopithecus roxellana (golden snub-nosed monkey)
KEGG pathway rro03460
Organism: Rhinopithecus roxellana (golden snub-nosed monkey) (Eukaryotes > Animals > Mammals > Primates)
Derived from the reference map by orthology, which does not show that the pathway is active here.
Class: Genetic Information Processing > Replication and repair

Interactions and regulation (reference wiring, genes placed by orthology)
* The complex of ATRIP + ATR phosphorylates FANCM, FANCA, FANCG and FANCI.
* FANCM binds FAAP24 and CENPS/CENPX.
* FAAP24 binds TELO2.
* TELO2 activates ATR.
* ATR phosphorylates BRCA1.
* The complex of USP1 + WDR48 inhibits FANCL.
* The complex of FANCM + FANCG + FANCL + FAAP100 + FANCA + FANCB + UBE2T + CENPS/CENPX + FANCC + FAAP24 + HES1 + FANCE + FANCF ubiquitinates FANCI and 104667145 [FANCD2].
* 104667145 [FANCD2] activates BRCA2 and FAN1.
* BRCA2 activates RAD51.
* FAN1 activates the complex of MLH1 + PMS2.
* The complex of BLM + RMI1 + RMI2 + TOP3A/TOP3B binds FANCM and RPA1 group (RPA1, RPA2, RPA3, RPA4, 115896938 [RPA3]).
* BRIP1 binds the complex of PALB2 + BRCA2.
* BRIP1 activates the complex of MLH1 + PMS2.
* The complex of PALB2 + BRCA2 activates RAD51C.

Genes
* REV3L (104668855): DNA polymerase zeta catalytic subunit isoform X1 [K02350; EC 2.7.7.7]
* TOP3A (104665819): DNA topoisomerase 3-alpha isoform X1 [K03165; EC 5.6.2.1]
* TOP3B (104676894): DNA topoisomerase 3-beta-1 isoform X1 [K03165; EC 5.6.2.1]
* POLH (104667357): DNA polymerase eta isoform X1 [K03509; EC 2.7.7.7]
* POLI (104671753): DNA polymerase iota isoform X1 [K03510; EC 2.7.7.7]
* POLK (104653753): DNA polymerase kappa isoform X1 [K03511; EC 2.7.7.7]
* REV1 (104680699): DNA repair protein REV1 isoform X1 [K03515; EC 2.7.7.-]
* RAD51 (104682060): DNA repair protein RAD51 homolog 1 isoform X1 [K04482]
* HES1 (104669884): transcription factor HES-1 [K06054]
* ATR (104682194): serine/threonine-protein kinase ATR isoform X1 [K06640; EC 2.7.11.1]
* RPA1 (104670335): replication protein A 70 kDa DNA-binding subunit [K07466]
* MLH1 (104672762): LOW QUALITY PROTEIN: DNA mismatch repair protein Mlh1 [K08734]
* BRCA2 (104665294): breast cancer type 2 susceptibility protein isoform X2 [K08775]
* MUS81 (104664808): crossover junction endonuclease MUS81 [K08991; EC 3.1.22.-]
* SLX4 (104672339): structure-specific endonuclease subunit SLX4 isoform X1 [K10484]
* BRCA1 (104673233): breast cancer type 1 susceptibility protein isoform X1 [K10605; EC 2.3.2.27]
* FANCL (104673581): E3 ubiquitin-protein ligase FANCL isoform X3 [K10606; EC 2.3.2.27]
* RPA2 (104675713): LOW QUALITY PROTEIN: replication protein A 32 kDa subunit [K10739]
* RPA3 (104654000): replication protein A 14 kDa subunit [K10740]
* 115896938: replication protein A 14 kDa subunit [K10740]
* RPA4 (104657150): replication protein A 30 kDa subunit [K10741]
* ERCC4 (104664877): DNA repair endonuclease XPF [K10848; EC 3.1.-.-]
* ERCC1 (104673444): DNA excision repair protein ERCC-1 isoform X1 [K10849]
* PMS2 (104665818): mismatch repair endonuclease PMS2 isoform X1 [K10858]
* RAD51C (104672960): DNA repair protein RAD51 homolog 3 isoform X1 [K10870]
* EME1 (104680275): crossover junction endonuclease EME1 isoform X2 [K10882; EC 3.1.22.-]
* EME2 (104681516): probable crossover junction endonuclease EME2 [K10883]
* FANCA (104674137): Fanconi anemia group A protein isoform X2 [K10888]
* FANCB (104653827): Fanconi anemia group B protein [K10889]
* FANCC (104669118): Fanconi anemia group C protein isoform X1 [K10890]
* 104667145: Fanconi anemia group D2 protein isoform X1 [K10891]
* FANCE (104682856): Fanconi anemia group E protein isoform X2 [K10892]
* FANCF (104676281): LOW QUALITY PROTEIN: Fanconi anemia group F protein [K10893]
* FANCG (104680030): Fanconi anemia group G protein [K10894]
* FANCI (104674353): Fanconi anemia group I protein isoform X1 [K10895]
* FANCM (104682586): Fanconi anemia group M protein [K10896]
* PALB2 (104658249): partner and localizer of BRCA2 isoform X2 [K10897]
* FAAP24 (104665243): Fanconi anemia core complex-associated protein 24 isoform X1 [K10898]
* BLM (104679272): LOW QUALITY PROTEIN: Bloom syndrome protein [K10901; EC 5.6.2.4]
* ATRIP (104667835): ATR-interacting protein isoform X1 [K10905]
* RMI1 (104678688): recQ-mediated genome instability protein 1 [K10990]
* FAAP100 (104654955): Fanconi anemia core complex-associated protein 100 isoform X1 [K10993]
* TELO2 (104681512): telomere length regulation protein TEL2 homolog [K11137]
* CENPS (104663040): centromere protein S [K11511]
* USP1 (104668056): ubiquitin carboxyl-terminal hydrolase 1 [K11832; EC 3.4.19.12]
* UBE2T (104674511): ubiquitin-conjugating enzyme E2 T isoform X2 [K13960; EC 2.3.2.23]
* SLX1A (104681126): structure-specific endonuclease subunit SLX1 isoform X1 [K15078; EC 3.6.1.-]
* CENPX (104654977): centromere protein X isoform X1 [K15360]
* WDR48 (104668738): WD repeat-containing protein 48 isoform X1 [K15361]
* BRIP1 (104662937): Fanconi anemia group J protein [K15362; EC 5.6.2.3]
* FAN1 (104662018): fanconi-associated nuclease 1 isoform X1 [K15363; EC 3.1.21.-, 3.1.4.1]
* RMI2 (104667705): recQ-mediated genome instability protein 2 [K15365]
* POLN (104678942): DNA polymerase nu [K16618; EC 2.7.7.7]
